L-serine biosynthesis in Araneus ventricosus

Class: Amino-acid biosynthesis. Proteins placed by automatic annotation (unreviewed entries).

Other members. Genes: Psph_3 (AVEN_231283_2, A0A4Y2CIP0), Psph_3 (AVEN_231283_1, A0A4Y2CKI8)
